Amino acid metabolism > degradation > methionine > methionine gamma-lyase
Populus trichocarpa, MapMan bin assignment (PLAZA 5.0)

Identifier: 4.2.9.1
Parent bin: Amino acid metabolism > degradation > methionine

Genes assigned to this bin (2):
- Potri.003G187032
- LOC7477821 (methionine gamma-lyase)
